Osmoregulated periplasmic glucan (OPG) biosynthesis in Alteromonas confluentis

Class: Glycan metabolism. Proteins placed by automatic annotation (unreviewed entries).

Other members. Genes: BFC18_07835 (A0A1E7ZDQ4)
